EMBL GEMs Nonomuraea pusilla DSM 43357: Glycerolipid metabolism
Organism: Nonomuraea pusilla DSM 43357
3 reactions and 5 genes.
The model file names no subsystems; reactions are grouped by the subsystem or pathway that their identifiers have in BiGG, VMH, KEGG or MetaCyc, so a group may be only a fragment of its pathway.

1. Alcohol dehydrogenase  glycerol  NADP, EC 1.1.1.72
   D-Glyceraldehyde + H+ + NADPH → Glycerol + NADP+  (cytosol)
   Genes: WP_055505696.1 or WP_091102892.1

2. Dihydroxyacetone kinase, EC 2.7.1.29
   ATP + Dihydroxyacetone → ADP + Dihydroxyacetone phosphate + H+  (cytosol)
   Genes: WP_055507160.1

3. D-Glyceraldehyde dehydrogenase, EC 1.2.1.3
   D-Glyceraldehyde + H2O + NAD+ → (R)-Glycerate + 2 H+ + NADH  (cytosol)
   Genes: WP_055504845.1 or WP_055505731.1